A KEGG organism pathway
Organism: Streptomyces angustmyceticus (Prokaryotes > Bacteria > Actinomycetota > Streptomyces)
Genes are placed on KEGG's reference pathway by orthology. The organism may not use every step.

[Interactions and regulation (reference wiring, genes placed by orthology)]
- bla inhibits beta-Lactam antibiotics.
- beta-Lactam antibiotics inhibits K7396_12985 [mrcA], mrdA and K7396_26495 [ftsI].
- beta-Lactam antibiotics indirectly activates K7396_12725 [oppA] group (K7396_12725 [oppA], K7396_12720 [oppB], K7396_12715 [oppC], K7396_12710 [oppD], K7396_12705 [oppF]).
- beta-Lactam antibiotics activates K7396_29945 [blaR1].
- K7396_12725 [oppA] group indirectly activates K7396_12085 [nagZ]/K7396_23410 [nagZ].

[Genes]
- K7396_12085: glycoside hydrolase family 3 protein [K01207; EC 3.2.1.52]
- K7396_23410: glycoside hydrolase family 3 protein [K01207; EC 3.2.1.52]
- K7396_12725: ABC transporter substrate-binding protein [K15580]
- K7396_12720: ABC transporter permease [K15581]
- K7396_12715: ABC transporter permease [K15582]
- K7396_12710: ABC transporter ATP-binding protein [K15583]
- K7396_12705: dipeptide ABC transporter ATP-binding protein [K10823]
- K7396_29945: M56 family metallopeptidase [K02172]
- bla (K7396_19495): class A beta-lactamase [K17836; EC 3.5.2.6]
- bla (K7396_33115): class A beta-lactamase [K17836; EC 3.5.2.6]
- K7396_12985: penicillin-binding protein [K05366; EC 2.4.99.28, 3.4.16.4]
- mrdA (K7396_23985): penicillin-binding protein 2 [K05515; EC 3.4.16.4]
- K7396_26495: penicillin-binding protein 2 [K03587; EC 3.4.16.4]

This pathway is beta-Lactam resistance - Streptomyces angustmyceticus.
KEGG pathway sanu01501
Class: Human Diseases > Drug resistance: antimicrobial
